Gluconeogenesis in Rhynchosporium agropyri

Class: Carbohydrate biosynthesis. Proteins placed by automatic annotation (unreviewed entries).

Member: triose-phosphate isomerase (EC 5.3.1.1). Genes: RAG0_05372 (A0A1E1KD06), RAG0_12014 (A0A1E1L6N5)
  D-glyceraldehyde 3-phosphate = dihydroxyacetone phosphate [RHEA:18585]
Member: phosphoenolpyruvate carboxykinase (ATP) (EC 4.1.1.49). Genes: RAG0_06528 (A0A1E1KHC5)
  oxaloacetate + ATP = phosphoenolpyruvate + ADP + CO2 [RHEA:18617]
Member: pyruvate carboxylase (EC 6.4.1.1). Genes: RAG0_02137 (A0A1E1K093)
  hydrogencarbonate + pyruvate + ATP = oxaloacetate + ADP + phosphate + H(+) [RHEA:20844]
